Biotin biosynthesis in Geobacter pickeringii

Class: Cofactor biosynthesis. Proteins placed by automatic annotation (unreviewed entries).

Sub-pathway: 7,8-diaminononanoate from 8-amino-7-oxononanoate (SAM route)
Step 1 of 1: adenosylmethionine--8-amino-7-oxononanoate transaminase (EC 2.6.1.62). Genes: bioA (GPICK_07830, A0A0B5BFG1)
  (8S)-8-amino-7-oxononanoate + S-adenosyl-L-methionine = S-adenosyl-4-methylsulfanyl-2-oxobutanoate + (7R,8S)-7,8-diammoniononanoate [RHEA:16861]

Sub-pathway: biotin from 7,8-diaminononanoate
Step 1 of 2: dethiobiotin synthase (EC 6.3.3.3). Genes: bioD (GPICK_07835, A0A0B5BGU6)
  (7R,8S)-7,8-diammoniononanoate + CO2 + ATP = (4R,5S)-dethiobiotin + ADP + phosphate + 3 H(+) [RHEA:15805]
  (7R,8S)-8-amino-7-(carboxyamino)nonanoate + ATP = (4R,5S)-dethiobiotin + ADP + phosphate + H(+) [RHEA:63684]
Step 2 of 2: biotin synthase (EC 2.8.1.6). Genes: bioB (GPICK_07840, A0A0B5B9L2)
  (4R,5S)-dethiobiotin + (sulfur carrier)-SH + 2 reduced [2Fe-2S]-[ferredoxin] + 2 S-adenosyl-L-methionine = (sulfur carrier)-H + biotin + 2 5'-deoxyadenosine + 2 L-methionine + 2 oxidized [2Fe-2S]-[ferredoxin] [RHEA:22060]

Not placed at a step:
Member: malonyl-[acyl-carrier protein] O-methyltransferase (EC 2.1.1.197). Genes: bioC (GPICK_03625, A0A0B5BL62)
  malonyl-[ACP] + S-adenosyl-L-methionine = malonyl-[ACP] methyl ester + S-adenosyl-L-homocysteine [RHEA:17105]
Member: 8-amino-7-oxononanoate synthase (EC 2.3.1.47). Genes: GPICK_03615 (A0A0B5BC29)
  6-carboxyhexanoyl-[ACP] + L-alanine + H(+) = (8S)-8-amino-7-oxononanoate + holo-[ACP] + CO2 [RHEA:42288]
